Redox Metabolism in Sphingomonas indica Dd16
Subsystem of EMBL GEMs Sphingomonas indica Dd16, a genome-scale metabolic model of Sphingomonas indica Dd16. It holds 4 reactions and 3 genes.
The model file names no subsystems; reactions are grouped by the subsystem or pathway that their identifiers have in BiGG, VMH, KEGG or MetaCyc, so a group may be only a fragment of its pathway.

1. MYCTR
   Nicotinamide adenine dinucleotide phosphate + 2 Mycothiol (reduced) <-> H+ + Nicotinamide adenine dinucleotide phosphate - reduced + Mycothiol (oxidized - dimer)  (cytosol)

2. MYCTR2
   Oxidized glutathione + 2 Mycothiol (reduced) <-> 2 Reduced glutathione + Mycothiol (oxidized - dimer)  (cytosol)

3. Peroxidase (multiple substrates) (PRDX), EC 1.11.1.7
   Hydrogen peroxide + Methanol -> Formaldehyde + 2 H2O  (cytosol)
   Genes: WP_085217454.1

4. Aldehyde dehydrogenase  formaldehyde  NAD (ALDD1), EC 1.2.1.46
   Formaldehyde + H2O + Nicotinamide adenine dinucleotide -> Formate + 2 H+ + Nicotinamide adenine dinucleotide - reduced  (cytosol)
   Genes: WP_085217724.1 or WP_085219403.1

Genes: WP_085217724.1, WP_085219403.1, WP_085217454.1